N-acetylmuramate degradation in Marinifilum breve

Class: Amino-sugar metabolism. Proteins placed by automatic annotation (unreviewed entries).

Member: N-acetylmuramic acid 6-phosphate etherase (EC 4.2.1.126). Genes: murQ (DF185_21210, A0A2V3ZS30)
  N-acetyl-D-muramate 6-phosphate + H2O = N-acetyl-D-glucosamine 6-phosphate + (R)-lactate [RHEA:26410]
